NAD biosynthesis in gamma proteobacterium HdN1

Genome GCA_000198515.1 (Gammaproteobacteria); 8 of 9 orthologous groups present.

- NadB, Aspartate oxidase (COG0029; EC 1.4.3.16): HDN1F_08930 (CBL44476.1, 535 aa)
- NadA, Quinolinate synthase (COG0379; EC 2.5.1.72): HDN1F_32890 (CBL46872.1, 349 aa)
- NadC, Nicotinate-nucleotide pyrophosphorylase (COG0157; EC 2.4.2.19): HDN1F_07550 (CBL44338.1, 287 aa)
- PncB, Nicotinate phosphoribosyltransferase (COG1488; EC 6.3.4.21): HDN1F_34060 (CBL46989.1, 466 aa)
- NadD, Nicotinate mononucleotide adenylyltransferase (COG1057; EC 2.7.7.18): HDN1F_04470 (CBL44030.1, 228 aa)
- NadE, NAD+ synthase (COG0171; EC 6.3.1.5): HDN1F_08040 (CBL44387.1, 275 aa)
- NadR, Nicotinamide mononucleotide adenylyltransferase (COG1056; EC 2.7.7.1): HDN1F_34070 (CBL46990.1, 350 aa)
- PncC, Nicotinamide mononucleotide deamidase (COG1546; EC 3.5.1.42): HDN1F_09720 (CBL44555.1, 309 aa)
Not found in this genome: NadR3 (COG3172)
